(3E)-4,8-dimethylnona-1,3,7-triene biosynthesis I

Organism: Vitis vinifera
Source: GrapeCyc enzyme list, placed on PMN pathways by enzyme name (computationally predicted pathway/genome database)

Identifier: PWY-5434
Synonyms: nerolidol biosynthesis; 4,8-dimethyl-1,3(E),7-nonatriene biosynthesis; DMNT biosynthesis
Pathway class: (3E)-4,8-dimethylnona-1,3,7-triene biosynthesis
Linked pathways: (2E,6E)-farnesyl diphosphate -> trans, trans-farnesyl diphosphate biosynthesis
Evidence in the reference record: experimental
References: PMID 12481088, 10805454, 16580034, 10482672, 11607499, 15796607

Summary (from the reference record of this pathway):
General Background The two acyclic homoterpenes (3E)-4,8-dimethylnona-1,3,7-triene (DMNT) and 4,8,12-trimethyl-1,3,7,11-tridecatetraene (TMTT) are widespread constituents of flower fragrances. These homoterpenes are released from the foliage of many plant species following herbivore damage. These compounds are part of the arsenal used in plant tritrophic 'indirect defense', which uses the volatile compounds to attract predators of the herbivores and help them locate their prey so that they do less damage to the host plants [PMID 10517823, 16723271]. It has been suggested that DMNT might be stored as a β-glucoside of its sesquiterpenoid precursor (3S,6E)-nerolidol and is cleaved by a β-glucosidase contained in the regurgitant of the feeding insect. DMNT would then be generated by an oxidative degradation as exemplified in this pathway. Synthesis of sesquiterpenes occurs in the cytosol, however, several studies have shown that the isoprene units of DMNT originate both from the cytosolic mevalonate pathway I and the plastidic methylerythritol phosphate pathway [PMID 15796607, 16580034]. About This Pathway The FPP isoprenoid precursor to this pathway is first acted on by a terpene synthase to form nerolidol. Two different enantiomers may be formed. Different plant species have been observed to contain one or both of these enantiomers (see refs in ) and plant enzymes that produce both the R-enantiomer [PMID 12481088] and the S-enantiomer [PMID 10805454, 10482672] have been experimentally identified. The next step in the pathway is an oxidative degradation. This was long hypothesized to occur through the activity of a cytochrome p450 monooxygenase, but experimental proof was lacking until an Arabidopsis p450 enzyme, CYP82G1, was discovered that can catalyze the formation of DMNT from (3S,6E)-nerolidol when expressed in yeast [PMID 21088219]. CYP82G1 is unlikely to perform this function in planta because Arabidopsis thaliana col does not appear to have a nerolidol synthase. However, several potential orthologs of this enzyme in DMNT-producing species may be good candidates to test for DMNT synthase activty. For example, poplar produces DMNT [PMID 14756770] and has a member of the CYP82 family of enzymes, CYP82L2 with 53% amino acid identity to CYP82G1[PMID 21088219]. Although CYP82G1 acted on the (3S,6E)-nerolidol and a number of other plant species, such as Phaseolus lunatus (lima bean), exclusively act on the S-enantiomer, a broad survey of plants revealed that there are examples of species where both enantiomers can be used. And a direct test revealed that the R-enantiomer can be taken up and used by maize to produce DMNT [PMID 12481088]. Although there is now firm evidence that a cytochrome p450 enzyme can catalyze the formation of DMNT the exact mechanism of enzyme action is still being investigated. For instance, it is possible that CYP82G1 may promote the direct transformation of (3S,6E)-nerolidol to DMNT with the concomittant release of but-1-en-3-one as depicted in this pathway diagram. However, this reaction is labeled a "hypothetical" because this has not been experimentally verified. Interestingly, the formation of but-1-en-3-one has not been detected in reactions using an analogous compound TMTT when CYP82G1 is expressed in yeast (see TMTT biosynthesis)[PMID 21088219]. The authors state that but-1-en-3-one may not be detected because of its high chemical reactivity. However, it is also possible that a two-step conversion may occur that includes the formation of intermediate C-13 compound (E)-geranylacetone. This compound has been detected to exist in numerous plant species such as apple and Eucalyptus falcata [PMID 20860027, 20658674]. Several researchers have examined this (3S,6E)-nerolidol to DMNT chemical conversion in different plants ( and see refs in [PMID 21088219]), but further work will be required to clarify the exact manner in which the final step of this pathway is executed.

Reaction steps:
1. (2E,6E)-farnesyl diphosphate + H2O => (3S,6E)-nerolidol + diphosphate (EC 4.2.3.48; RXN-8616)
   enzyme: (3S)-nerolidol synthase, encoded by Vitvi10g04219
2. H+ + (3S,6E)-nerolidol + NADPH + dioxygen => (3E)-4,8-dimethylnona-1,3,7-triene + but-1-en-3-one + NADP+ + 2 H2O (EC 1.14.13; RXN-11911)
   no enzyme is linked to this step in the database
3. (2E,6E)-farnesyl diphosphate + H2O => (3R,6E)-nerolidol + diphosphate (EC 4.2.3.49; RXN-11575)
   no enzyme is linked to this step in the database
4. H+ + (3R,6E)-nerolidol + NADPH + dioxygen => (3E)-4,8-dimethylnona-1,3,7-triene + but-1-en-3-one + NADP+ + 2 H2O (EC 1.14.13; RXN-8619)
   no enzyme is linked to this step in the database

Genes (1): Vitvi10g04219
